Organism: Trochodendron aralioides
Source: MapMan bin assignment (PLAZA 5.0)

Genes assigned to this bin (5):
TAR369G0767, TAR369G0825, TAR465G0003, TAR623G0733, TAR623G1548

MapMan bin: Coenzyme metabolism > chlorophyll metabolism > chlorophyll biosynthesis > magnesium-chelatase complex > component CHLH
Identifier: 7.13.1.1.2
Parent bin: Coenzyme metabolism > chlorophyll metabolism > chlorophyll biosynthesis > magnesium-chelatase complex
